Neuronal System

Organism: Schizosaccharomyces pombe
Source: Reactome R-SPO-112316; GO: chemical synaptic transmission (GO:0007268)

Inferred computationally, by protein orthology, from the curated human pathway; names of forms and residue numbers follow that pathway's proteins.

Contains the pathways:
- Transmission across Chemical Synapses

Participating genes (sub-pathways included) (10): SPAC9E9.09c, SPBC119.03, SPBPB21E7.04c, SPCC18.02, cgs1, gln1, pka1, psk1, ssd1, uga1